Organism: Chlorobium limicola, genome GCF_000020465.1 (Chlorobiota); 9 of 12 orthologous groups of one pathway present.

- MetL1, Aspartate kinase (COG0527; EC 2.7.2.4): CLIM_RS11700 (WP_012467218.1, 822 aa), CLIM_RS12130 (WP_012467305.1, 471 aa)
- Asd, Aspartate-semialdehyde dehydrogenase (COG0136; EC 1.2.1.11): CLIM_RS10710 (WP_012467024.1, 342 aa)
- DapA, 4-hydroxy-tetrahydrodipicolinate synthase (COG0329; EC 4.3.3.7): CLIM_RS03165 (WP_012465590.1, 296 aa)
- DapB, 4-hydroxy-tetrahydrodipicolinate reductase (COG0289; EC 1.17.1.8): CLIM_RS10335 (WP_012466952.1, 248 aa)
- DapD, Tetrahydrodipicolinate N-succinyltransferase (COG2171; EC 2.3.1.117): CLIM_RS00095 (WP_012465008.1, 287 aa)
- AbgB, N-acetyldiaminopimelate deacetylase (COG1473; EC 3.5.1.47): CLIM_RS06275 (WP_012466198.1, 404 aa)
- DapF, Diaminopimelate epimerase (COG0253; EC 5.1.1.7): CLIM_RS00955 (WP_012465161.1, 272 aa)
- LysA, Diaminopimelate decarboxylase (COG0019; EC 4.1.1.20): CLIM_RS07780 (WP_012466478.1, 417 aa)
- ARO8, 2-aminoadipate aminotransferase (COG1167; EC 2.6.1.39): CLIM_RS00365 (WP_012465060.1, 397 aa)
Not found in this genome: LysX (COG0189), Lys2b (COG3320), Saccharopine reductase (COG1748)

Pathway or system: Lysine biosynthesis.
